Organism: Actinidia chinensis
Source: MapMan bin assignment (PLAZA 5.0)

Genes assigned to this bin (2):
- Actinidia33035
- Actinidia08007

MapMan bin: Vesicle trafficking > Golgi-ER retrograde trafficking > vesicle tethering > COG tethering complex > component COG4
Identifier: 22.2.3.1.4
Parent bin: Vesicle trafficking > Golgi-ER retrograde trafficking > vesicle tethering > COG tethering complex
